A KEGG organism pathway
Organism: Bacillus altitudinis (Prokaryotes > Bacteria > Bacilli > Bacillus)
The steps and any description are KEGG's general ones. This genome's genes are matched to them by orthology.

Reactions
  Phosphatidate => CDP-diacylglycerol. CTP + Phosphatidate <=> Diphosphate + CDP-diacylglycerol (R01799, EC 2.7.7.41). Catalysed by phosphatidate cytidylyltransferase: CFN77_08450.
  1,2-Diacyl-sn-glycerol => Phosphatidate. ATP + 1,2-Diacyl-sn-glycerol <=> ADP + Phosphatidate (R02240, EC 2.7.1.107). Catalysed by diacylglycerol kinase (ATP): CFN77_03475.
  sn-Glycero-3-phosphocholine => sn-Glycerol 3-phosphate + Choline. sn-Glycero-3-phosphocholine + H2O <=> Choline + sn-Glycerol 3-phosphate (R01030, EC 3.1.4.46). Catalysed by glycerophosphoryl diester phosphodiesterase: CFN77_01225, CFN77_04845, CFN77_11520.
  sn-Glycerol 3-phosphate <=> Glycerone phosphate. sn-Glycerol 3-phosphate + NAD+ <=> Glycerone phosphate + NADH + H+ (R00842, EC 1.1.1.94). Catalysed by glycerol-3-phosphate dehydrogenase (NAD(P)+): CFN77_10810.
  1-Acyl-sn-glycerol 3-phosphate => Phosphatidate. Phosphatidate + CoA <=> 1-Acyl-sn-glycerol 3-phosphate + Acyl-CoA (R02241, EC 2.3.1.51). Catalysed by 1-acyl-sn-glycerol-3-phosphate acyltransferase: CFN77_04810.
  sn-Glycerol 1-phosphate => Heptaprenylglyceryl phosphate. sn-Glycerol 1-phosphate + all-trans-Heptaprenyl diphosphate <=> Heptaprenylglyceryl phosphate + Diphosphate (R12699, EC 2.5.1.-). Catalysed by heptaprenylglyceryl phosphate synthase: CFN77_03400.
  Heptaprenylglycerol => Diacetylheptaprenylglycerol. Heptaprenylglycerol + 2 Acetyl-CoA <=> Diacetylheptaprenylglycerol + 2 CoA (R12701, EC 2.3.1.-). Catalysed by heptaprenylglycerol acetyltransferase: CFN77_16705.
  sn-Glycerol 3-phosphate <=> Glycerone phosphate. sn-Glycerol 3-phosphate + NADP+ <=> Glycerone phosphate + NADPH + H+ (R00844, EC 1.1.1.94). Catalysed by glycerol-3-phosphate dehydrogenase (NAD(P)+): CFN77_10810.
  sn-Glycerol 3-phosphate <=> Glycerone phosphate. sn-Glycerol 3-phosphate + FAD <=> Glycerone phosphate + FADH2 (R00848, EC 1.1.5.3). Catalysed by glycerol-3-phosphate dehydrogenase: CFN77_04725.
  sn-Glycerol 3-phosphate => CDP-glycerol. CTP + sn-Glycerol 3-phosphate <=> Diphosphate + CDP-glycerol (R00856, EC 2.7.7.39). Catalysed by glycerol-3-phosphate cytidylyltransferase: tagD (CFN77_17150).
  sn-Glycerol 3-phosphate => 1-Acyl-sn-glycerol 3-phosphate. Acyl phosphate + sn-Glycerol 3-phosphate <=> 1-Acyl-sn-glycerol 3-phosphate + Orthophosphate (R12241, EC 2.3.1.275). Catalysed by acyl phosphate:glycerol-3-phosphate acyltransferase: plsY (CFN77_09345).
  sn-Glycero-3-phosphoethanolamine => Ethanolamine + sn-Glycerol 3-phosphate. sn-Glycero-3-phosphoethanolamine + H2O <=> Ethanolamine + sn-Glycerol 3-phosphate (R01470, EC 3.1.4.46). Catalysed by glycerophosphoryl diester phosphodiesterase: CFN77_01225, CFN77_04845, CFN77_11520.
  CDP-diacylglycerol => Phosphatidylglycerophosphate. CDP-diacylglycerol + sn-Glycerol 3-phosphate <=> CMP + Phosphatidylglycerophosphate (R01801, EC 2.7.8.5). Catalysed by CDP-diacylglycerol---glycerol-3-phosphate 3-phosphatidyltransferase: pgsA (CFN77_08815).
  Phosphatidylglycerophosphate => Phosphatidylglycerol. Phosphatidylglycerophosphate + H2O <=> Phosphatidylglycerol + Orthophosphate (R02029, EC 3.1.3.27). Catalysed by phosphatidylglycerophosphatase: CFN77_12290.
  Phosphatidylglycerol => Cardiolipin. 2 Phosphatidylglycerol <=> Cardiolipin + Glycerol (R07390, EC 2.7.8.-). Catalysed by cardiolipin synthase A/B: cls (CFN77_05735), cls (CFN77_17830), cls (CFN77_17860).
  Phosphatidylglycerol => Cardiolipin. Phosphatidylglycerol + Phosphatidylethanolamine <=> Cardiolipin + Ethanolamine (R11062, EC 2.7.8.-). Catalysed by cardiolipin synthase C: CFN77_09570.

Other genes on the map
  CFN77_14410: alpha/beta hydrolase [K01048; EC 3.1.1.5]

This pathway is Glycerophospholipid metabolism - Bacillus altitudinis.
KEGG pathway balt00564
Class: Metabolism > Lipid metabolism
